A KEGG organism pathway
Organism: Neurospora tetrasperma (Eukaryotes > Fungi > Ascomycetes > Sordariomycetes)
Derived from the reference map by orthology, which does not show that the pathway is active here.

Reactions
- 2-Aminoethylphosphonate => CMP-2-aminoethylphosphonate. CTP + 2-Aminoethylphosphonate <=> Diphosphate + CMP-2-aminoethylphosphonate (R04247, EC 2.7.7.14). Catalysed by ethanolamine-phosphate cytidylyltransferase: NEUTE1DRAFT_75162 (NEUTE1DRAFT75162).
- CMP-2-aminoethylphosphonate => Diacylglyceryl-2-aminoethylphosphonate. CMP-2-aminoethylphosphonate + 1,2-Diacyl-sn-glycerol <=> CMP + Diacylglyceryl-2-aminoethylphosphonate (R04920, EC 2.7.8.1). Catalysed by ethanolaminephosphotransferase: NEUTE1DRAFT_149472 (NEUTE1DRAFT149472), NEUTE1DRAFT_72366 (NEUTE1DRAFT72366).
- N-Trimethyl-2-aminoethylphosphonate => CMP-N-trimethyl-2-aminoethylphosphonate. CTP + N-Trimethyl-2-aminoethylphosphonate <=> Diphosphate + CMP-N-trimethyl-2-aminoethylphosphonate (R02590, EC 2.7.7.15). Catalysed by choline-phosphate cytidylyltransferase: NEUTE1DRAFT_132093 (NEUTE1DRAFT132093).

Name of this pathway: Phosphonate and phosphinate metabolism - Neurospora tetrasperma
KEGG pathway nte00440
Class: Metabolism > Metabolism of other amino acids
